# Inositol phosphate metabolism - Paracoccus alcaliphilus
KEGG pathway palp00562
Organism: Paracoccus alcaliphilus (Prokaryotes > Bacteria > Alphaproteobacteria > Paracoccus)
The steps and any description are KEGG's general ones. This genome's genes are matched to them by orthology.
Class: Metabolism > Carbohydrate metabolism

Reactions:
* 1D-myo-Inositol 3-phosphate => myo-Inositol. 1D-myo-Inositol 3-phosphate + H2O <=> myo-Inositol + Orthophosphate (R01187, EC 3.1.3.25). Catalysed by myo-inositol-1(or 4)-monophosphatase: JHW40_03680, JHW40_18045.
* Inositol 1-phosphate => myo-Inositol. Inositol 1-phosphate + H2O <=> myo-Inositol + Orthophosphate (R01185, EC 3.1.3.25). Catalysed by myo-inositol-1(or 4)-monophosphatase: JHW40_03680, JHW40_18045.
* myo-Inositol <=> 2,4,6/3,5-Pentahydroxycyclohexanone. myo-Inositol + NAD+ <=> 2,4,6/3,5-Pentahydroxycyclohexanone + NADH + H+ (R01183, EC 1.1.1.18). Catalysed by myo-inositol 2-dehydrogenase / D-chiro-inositol 1-dehydrogenase: JHW40_02470, JHW40_09420, iolG (JHW40_18465).
* 2,4,6/3,5-Pentahydroxycyclohexanone <=> 3D-3,5/4-Trihydroxycyclohexane-1,2-dione. 2,4,6/3,5-Pentahydroxycyclohexanone <=> 3D-3,5/4-Trihydroxycyclohexane-1,2-dione + H2O (R02782, EC 4.2.1.44). Catalysed by inosose dehydratase: iolE (JHW40_18455).
* 3D-3,5/4-Trihydroxycyclohexane-1,2-dione => 5-Deoxy-D-glucuronate. 3D-3,5/4-Trihydroxycyclohexane-1,2-dione + H2O <=> 5-Deoxy-D-glucuronate (R08603, EC 3.7.1.22). Catalysed by 3D-(3,5/4)-trihydroxycyclohexane-1,2-dione acylhydrolase (decyclizing): iolD (JHW40_18460).
* 5-Deoxy-D-glucuronate <=> 2-Deoxy-5-keto-D-gluconic acid (R08503, EC 5.3.1.30). Catalysed by 5-deoxy-glucuronate isomerase: iolB (JHW40_18425).
* 2-Deoxy-5-keto-D-gluconic acid => 2-Deoxy-5-keto-D-gluconic acid 6-phosphate. 2-Deoxy-5-keto-D-gluconic acid + ATP <=> 2-Deoxy-5-keto-D-gluconic acid 6-phosphate + ADP (R05661, EC 2.7.1.92). Catalysed by 5-dehydro-2-deoxygluconokinase: iolC (JHW40_18435).
* 3-Oxopropanoate => Acetyl-CoA. 3-Oxopropanoate + CoA + NAD+ <=> Acetyl-CoA + CO2 + NADH + H+ (R00705, EC 1.2.1.18, 1.2.1.27). Catalysed by malonate-semialdehyde dehydrogenase (acetylating) / methylmalonate-semialdehyde dehydrogenase: JHW40_07365.
* 3-Oxopropanoate => Acetyl-CoA. 3-Oxopropanoate + CoA + NADP+ <=> Acetyl-CoA + CO2 + NADPH + H+ (R00706, EC 1.2.1.18). Catalysed by malonate-semialdehyde dehydrogenase (acetylating) / methylmalonate-semialdehyde dehydrogenase: JHW40_07365.
* Glycerone phosphate => D-Glyceraldehyde 3-phosphate. D-Glyceraldehyde 3-phosphate <=> Glycerone phosphate (R01015, EC 5.3.1.1). Catalysed by triosephosphate isomerase (TIM): JHW40_13430.
* myo-Inositol 4-phosphate => myo-Inositol. myo-Inositol 4-phosphate + H2O <=> myo-Inositol + Orthophosphate (R01186, EC 3.1.3.25). Catalysed by myo-inositol-1(or 4)-monophosphatase: JHW40_03680, JHW40_18045.
* 1D-chiro-Inositol <=> 1-Keto-D-chiro-inositol. 1D-chiro-Inositol + NAD+ <=> 1-Keto-D-chiro-inositol + NADH + H+ (R09951, EC 1.1.1.369). Catalysed by myo-inositol 2-dehydrogenase / D-chiro-inositol 1-dehydrogenase: JHW40_02470, JHW40_09420, iolG.
